Hyaluronan biosynthesis in Helopsaltes ochotensis

Class: Glycan biosynthesis. Proteins placed by automatic annotation (unreviewed entries).

Member: hyaluronan synthase (EC 2.4.1.212). Genes: Has2 (LOCOCH_R03463, A0A7L1R9I3)
  [hyaluronan](n) + UDP-N-acetyl-alpha-D-glucosamine = N-acetyl-beta-D-glucosaminyl-(1->4)-[hyaluronan](n) + UDP + H(+) [RHEA:20465]
  N-acetyl-beta-D-glucosaminyl-(1->4)-[hyaluronan](n) + UDP-alpha-D-glucuronate = [hyaluronan](n+1) + UDP + H(+) [RHEA:12528]
